EMBL GEMs Andreprevotia lacus DSM 23236: Membrane Lipid Metabolism
Organism: Andreprevotia lacus DSM 23236
53 reactions and 19 genes.
The model file names no subsystems; reactions are grouped by the subsystem or pathway that their identifiers have in BiGG, VMH, KEGG or MetaCyc, so a group may be only a fragment of its pathway.

1. Acyl-CoA dehydrogenase (butanoyl-CoA), EC 1.3.99.3
   Butanoyl-CoA + FAD <-> Crotonoyl-CoA + FADH2  (cytosol)
   Genes: WP_084092663.1

2. 3-hydroxyacyl-CoA dehydratase (3-hydroxybutanoyl-CoA), EC 4.2.1.55
   (S)-3-Hydroxybutanoyl-CoA <-> Crotonoyl-CoA + H2O  (cytosol)
   Genes: WP_084091780.1

3. Acyl-CoA dehydrogenase (hexanoyl-CoA), EC 1.3.99.3
   FAD + Hexanoyl-CoA (n-C6:0CoA) <-> FADH2 + Trans-Hex-2-enoyl-CoA  (cytosol)
   Genes: WP_084092663.1

4. 3-hydroxyacyl-CoA dehydratase (3-hydroxyhexanoyl-CoA), EC 4.2.1.74
   (S)-3-Hydroxyhexanoyl-CoA <-> H2O + Trans-Hex-2-enoyl-CoA  (cytosol)
   Genes: WP_084091780.1

5. Acyl-CoA dehydrogenase (octanoyl-CoA), EC 1.3.99.3
   FAD + Octanoyl-CoA (n-C8:0CoA) <-> FADH2 + Trans-Oct-2-enoyl-CoA  (cytosol)
   Genes: WP_084092663.1

6. 3-hydroxyacyl-CoA dehydratase (3-hydroxyoctanoyl-CoA), EC 4.2.1.74
   (S)-3-Hydroxyoctanoyl-CoA <-> H2O + Trans-Oct-2-enoyl-CoA  (cytosol)
   Genes: WP_084091780.1

7. Acyl-CoA dehydrogenase (dodecanoyl-CoA), EC 1.3.99.3
   Dodecanoyl-CoA (n-C12:0CoA) + FAD -> Trans-Dodec-2-enoyl-CoA + FADH2  (cytosol)
   Genes: WP_084092663.1

8. 3-hydroxyacyl-CoA dehydratase (3-hydroxydodecanoyl-CoA), EC 4.2.1.74
   (S)-3-Hydroxydodecanoyl-CoA <-> Trans-Dodec-2-enoyl-CoA + H2O  (cytosol)
   Genes: WP_084091780.1

9. Acyl-CoA dehydrogenase (tetradecanoyl-CoA), EC 1.3.99.3
   FAD + Tetradecanoyl-CoA (n-C14:0CoA) <-> FADH2 + Trans-Tetradec-2-enoyl-CoA  (cytosol)
   Genes: WP_084092663.1

10. 3-cis-2-trans-enoyl-CoA isomerase, EC 5.3.3.8
   Tetradecenoyl-CoA (n-C14:1CoA) <-> Trans-Tetradec-2-enoyl-CoA  (cytosol)
   Genes: WP_084089380.1 or WP_084091780.1

11. 3-hydroxyacyl-CoA dehydratase (3-hydroxytetradecanoyl-CoA), EC 4.2.1.74
   (S)-3-Hydroxytetradecanoyl-CoA <-> H2O + Trans-Tetradec-2-enoyl-CoA  (cytosol)
   Genes: WP_084091780.1

12. Acyl-CoA dehydrogenase (octadecanoyl-CoA)
   FAD + Stearoyl-CoA (n-C18:0CoA) <-> FADH2 + Trans-Octadec-2-enoyl-CoA  (cytosol)
   Genes: WP_084092663.1

13. 3-cis-2-trans-enoyl-CoA isomerase, EC 5.3.3.8
   Octadecenoyl-CoA (n-C18:1CoA) <-> Trans-Octadec-2-enoyl-CoA  (cytosol)
   Genes: WP_084089380.1 or WP_084091780.1

14. 3-hydroxyacyl-CoA dehydratase (3-hydroxyoctadecanoyl-CoA), EC 4.2.1.134
   (S)-3-Hydroxyoctadecanoyl-CoA <-> H2O + Trans-Octadec-2-enoyl-CoA  (cytosol)
   Genes: WP_084091780.1

15. 3-cis-2-trans-enoyl-CoA isomerase, EC 5.3.3.8
   Hexadecenoyl-CoA (n-C16:1CoA) <-> Trans-Hexadec-2-enoyl-CoA  (cytosol)
   Genes: WP_084089380.1 or WP_084091780.1

16. Acyl-CoA dehydrogenase (hexadecanoyl-CoA), EC 1.3.99.3
   FAD + Palmitoyl-CoA (n-C16:0CoA) <-> FADH2 + Trans-Hexadec-2-enoyl-CoA  (cytosol)
   Genes: WP_084092663.1

17. 3-hydroxyacyl-CoA dehydratase (3-hydroxyhexadecanoyl-CoA), EC 4.2.1.74
   (S)-3-Hydroxyhexadecanoyl-CoA <-> H2O + Trans-Hexadec-2-enoyl-CoA  (cytosol)
   Genes: WP_084091780.1

18. Acetyl-CoA C-acetyltransferase, EC 2.3.1.9
   2 Acetyl-CoA <-> Acetoacetyl-CoA + CoA  (cytosol)
   Genes: WP_084090219.1 or WP_084092660.1

19. 3-hydroxyacyl-CoA dehydrogenase (acetoacetyl-CoA), EC 1.1.1.35
   Acetoacetyl-CoA + H+ + NADH <-> (S)-3-Hydroxybutanoyl-CoA + NAD+  (cytosol)
   Genes: WP_084091780.1

20. 3-hydroxyacyl-CoA dehydrogenase (acetoacetyl-CoA), EC 1.1.1.35
   (S)-3-Hydroxybutanoyl-CoA + NAD+ -> Acetoacetyl-CoA + H+ + NADH  (cytosol)
   Genes: WP_084089380.1 or WP_084091780.1

21. Acetyl-CoA C-acyltransferase (butanoyl-CoA) (r), EC 2.3.1.9
   Acetyl-CoA + Butanoyl-CoA <-> 3-Oxohexanoyl-CoA + CoA  (cytosol)
   Genes: WP_084090219.1 or WP_084092660.1

22. 3-hydroxyacyl-CoA dehydrogenase (3-oxohexanoyl-CoA), EC 1.1.1.35
   3-Oxohexanoyl-CoA + H+ + NADH <-> (S)-3-Hydroxyhexanoyl-CoA + NAD+  (cytosol)
   Genes: WP_084091780.1 or WP_084092661.1

23. 3-hydroxyacyl-CoA dehydrogenase (3-oxohexanoyl-CoA), EC 1.1.1.35
   (S)-3-Hydroxyhexanoyl-CoA + NAD+ -> 3-Oxohexanoyl-CoA + H+ + NADH  (cytosol)
   Genes: WP_084089380.1 or WP_084091780.1

24. Acetyl-CoA C-acyltransferase (hexanoyl-CoA) (r), EC 2.3.1.9
   Acetyl-CoA + Hexanoyl-CoA (n-C6:0CoA) <-> 3-Oxooctanoyl-CoA + CoA  (cytosol)
   Genes: WP_084092660.1

25. 3-hydroxyacyl-CoA dehydrogenase (3-oxooctanoyl-CoA), EC 1.1.1.35
   3-Oxooctanoyl-CoA + H+ + NADH <-> (S)-3-Hydroxyoctanoyl-CoA + NAD+  (cytosol)
   Genes: WP_084091780.1 or WP_084092661.1

26. 3-hydroxyacyl-CoA dehydrogenase (3-oxooctanoyl-CoA), EC 1.1.1.35
   (S)-3-Hydroxyoctanoyl-CoA + NAD+ -> 3-Oxooctanoyl-CoA + H+ + NADH  (cytosol)
   Genes: WP_084089380.1 or WP_084091780.1

27. Acetyl-CoA C-acyltransferase (octanoyl-CoA) (r), EC 2.3.1.9
   Acetyl-CoA + Octanoyl-CoA (n-C8:0CoA) <-> 3-Oxodecanoyl-CoA + CoA  (cytosol)
   Genes: WP_084092660.1

28. 3-hydroxyacyl-CoA dehydrogenase (3-oxodecanoyl-CoA), EC 1.1.1.35
   3-Oxodecanoyl-CoA + H+ + NADH <-> (S)-3-Hydroxydecanoyl-CoA + NAD+  (cytosol)
   Genes: WP_084091780.1 or WP_084092661.1

29. 3-hydroxyacyl-CoA dehydratase (3-hydroxydecanoyl-CoA), EC 4.2.1.74
   (S)-3-Hydroxydecanoyl-CoA <-> Trans-Dec-2-enoyl-CoA + H2O  (cytosol)
   Genes: WP_084091780.1

30. Acyl-CoA dehydrogenase (decanoyl-CoA), EC 1.3.99.3
   Decanoyl-CoA (n-C10:0CoA) + FAD <-> Trans-Dec-2-enoyl-CoA + FADH2  (cytosol)
   Genes: WP_084092663.1

31. 3-hydroxyacyl-CoA dehydrogenase (3-oxodecanoyl-CoA), EC 1.1.1.35
   (S)-3-Hydroxydecanoyl-CoA + NAD+ -> 3-Oxodecanoyl-CoA + H+ + NADH  (cytosol)
   Genes: WP_084089380.1 or WP_084091780.1

32. Acetyl-CoA C-acyltransferase (decanoyl-CoA) (r), EC 2.3.1.9
   3-Oxododecanoyl-CoA + CoA -> Acetyl-CoA + Decanoyl-CoA (n-C10:0CoA)  (cytosol)
   Genes: WP_084092660.1

33. Acetyl-CoA C-acyltransferase (dodecanoyl-CoA) (r), EC 2.3.1.9
   Acetyl-CoA + Dodecanoyl-CoA (n-C12:0CoA) <-> 3-Oxotetradecanoyl-CoA + CoA  (cytosol)
   Genes: WP_084092660.1

34. 3-hydroxyacyl-CoA dehydrogenase (3-oxotetradecanoyl-CoA), EC 1.1.1.35
   3-Oxotetradecanoyl-CoA + H+ + NADH <-> (S)-3-Hydroxytetradecanoyl-CoA + NAD+  (cytosol)
   Genes: WP_084091780.1 or WP_084092661.1

35. 3-hydroxyacyl-CoA dehydrogenase (3-oxotetradecanoyl-CoA), EC 1.1.1.35
   (S)-3-Hydroxytetradecanoyl-CoA + NAD+ -> 3-Oxotetradecanoyl-CoA + H+ + NADH  (cytosol)
   Genes: WP_084089380.1 or WP_084091780.1

36. Acetyl-CoA C-acyltransferase (tetradecanoyl-CoA) (r), EC 2.3.1.9
   Acetyl-CoA + Tetradecanoyl-CoA (n-C14:0CoA) <-> 3-Oxohexadecanoyl-CoA + CoA  (cytosol)
   Genes: WP_084092660.1

37. 3-hydroxyacyl-CoA dehydrogenase (3-oxohexadecanoyl-CoA), EC 1.1.1.35
   3-Oxohexadecanoyl-CoA + H+ + NADH <-> (S)-3-Hydroxyhexadecanoyl-CoA + NAD+  (cytosol)
   Genes: WP_084091780.1 or WP_084092661.1

38. 3-hydroxyacyl-CoA dehydrogenase (3-oxohexadecanoyl-CoA), EC 1.1.1.35
   (S)-3-Hydroxyhexadecanoyl-CoA + NAD+ -> 3-Oxohexadecanoyl-CoA + H+ + NADH  (cytosol)
   Genes: WP_084089380.1 or WP_084091780.1

39. Acetyl-CoA acyltransferase (hexadecanoyl-CoA), (r)
   3-Oxooctadecanoyl-CoA + CoA <-> Acetyl-CoA + Palmitoyl-CoA (n-C16:0CoA)  (cytosol)

40. Acetyl-CoA carboxylase, EC 6.4.1.2
   Acetyl-CoA + ATP + Bicarbonate -> ADP + H+ + Malonyl-CoA + Phosphate  (cytosol)
   Genes: WP_084089515.1 and WP_084090314.1 and WP_084090493.1 and WP_084090494.1

41. Malonyl-CoA-ACP transacylase, EC 2.3.1.86
   Acyl carrier protein + Malonyl-CoA <-> CoA + Malonyl-[acyl-carrier protein]  (cytosol)
   Genes: WP_084092628.1 or (WP_084092628.1 and WP_084092630.1)

42. Fatty acid biosynthesis (n-C12:0)
   Acetoacetyl-ACP + 14 H+ + 4 Malonyl-[acyl-carrier protein] + 10 NADPH -> 4 Acyl carrier protein + 4 CO2 + Dodecanoyl-ACP (n-C12:0ACP) + 5 H2O + 10 NADP+  (cytosol)
   Genes: WP_084090569.1 and WP_084090725.1 and WP_084092629.1 and WP_084092631.1

43. Acetyl-CoA ACP transacylase, EC 2.3.1.86
   Acyl carrier protein + Acetyl-CoA <-> Acetyl-ACP + CoA  (cytosol)
   Genes: WP_084089042.1 or WP_084092627.1 or WP_084092631.1 or (WP_084092627.1 and WP_084092630.1)

44. Beta-ketoacyl-ACP synthase, EC 2.3.1.86
   Acetyl-ACP + H+ + Malonyl-[acyl-carrier protein] -> Acyl carrier protein + Acetoacetyl-ACP + CO2  (cytosol)
   Genes: WP_084088982.1 or WP_084089042.1 or WP_084092631.1

45. Fatty acid biosynthesis (n-C14:0)
   Acetoacetyl-ACP + 17 H+ + 5 Malonyl-[acyl-carrier protein] + 12 NADPH -> 5 Acyl carrier protein + 5 CO2 + 6 H2O + Myristoyl-ACP (n-C14:0ACP) + 12 NADP+  (cytosol)
   Genes: WP_084090569.1 and WP_084090725.1 and WP_084092629.1 and WP_084092631.1

46. Fatty acid biosynthesis (n-C16:0)
   Acetoacetyl-ACP + 20 H+ + 6 Malonyl-[acyl-carrier protein] + 14 NADPH -> 6 Acyl carrier protein + 6 CO2 + 7 H2O + 14 NADP+ + Palmitoyl-ACP (n-C16:0ACP)  (cytosol)
   Genes: WP_084090569.1 and WP_084090725.1 and WP_084092629.1 and WP_084092631.1

47. 3-hydroxy-myristoyl-ACP synthesis
   Dodecanoyl-ACP (n-C12:0ACP) + 2 H+ + Malonyl-[acyl-carrier protein] + NADPH -> (R)-3-Hydroxytetradecanoyl-[acyl-carrier protein] + Acyl carrier protein + CO2 + NADP+  (cytosol)
   Genes: WP_084092629.1 and WP_084092631.1

48. Beta-ketoacyl-ACP synthase (2), EC 2.3.1.180
   Acetyl-CoA + H+ + Malonyl-[acyl-carrier protein] -> Acetoacetyl-ACP + CO2 + CoA  (cytosol)
   Genes: WP_084089042.1 or WP_084092627.1 or WP_084092631.1

49. Malonyl-ACP decarboxylase, EC 4.1.1.87
   H+ + Malonyl-[acyl-carrier protein] -> Acetyl-ACP + CO2  (cytosol)
   Genes: WP_084088982.1 or WP_084089042.1 or WP_084092631.1

50. 3-hydroxyacyl-CoA dehydrogenase (3-oxododecanoyl-CoA), EC 1.1.1.35
   3-Oxododecanoyl-CoA + H+ + NADH <-> (S)-3-Hydroxydodecanoyl-CoA + NAD+  (cytosol)
   Genes: WP_084091780.1 or WP_084092661.1

51. 3-hydroxyacyl-CoA dehydrogenase (3-oxododecanoyl-CoA), EC 1.1.1.35
   (S)-3-Hydroxydodecanoyl-CoA + NAD+ -> 3-Oxododecanoyl-CoA + H+ + NADH  (cytosol)
   Genes: WP_084089380.1 or WP_084091780.1

52. 3-hydroxyacyl-CoA dehydrogenase (3-oxooctadecanoyl-CoA), peroxisomal, EC 1.1.1.35
   3-Oxooctadecanoyl-CoA + H+ + NADH <-> (S)-3-Hydroxyoctadecanoyl-CoA + NAD+  (cytosol)
   Genes: WP_084091780.1

53. 3-hydroxyacyl-CoA dehydrogenase (3-oxooctadecanoyl-CoA), EC 1.1.1.35
   (S)-3-Hydroxyoctadecanoyl-CoA + NAD+ -> 3-Oxooctadecanoyl-CoA + H+ + NADH  (cytosol)
   Genes: WP_084089380.1 or WP_084091780.1

Genes: WP_084090219.1, WP_084092660.1, WP_084089515.1, WP_084090314.1, WP_084090493.1, WP_084090494.1, WP_084092663.1, WP_084089042.1, WP_084092627.1, WP_084092631.1, WP_084092630.1, WP_084090569.1, WP_084090725.1, WP_084092629.1, WP_084089380.1, WP_084091780.1, WP_084092661.1, WP_084088982.1, WP_084092628.1